Organism: Obesumbacterium proteus DSM 2777, genome GCF_001586165.1 (Gammaproteobacteria); 15 of 25 orthologous groups of one pathway present.

- TssA, Type VI secretion system cap component TssA/VasJ/EvfE, contains ImpA_N domain (COG3515): DSM2777_RS14050 (WP_061554280.1, 530 aa), DSM2777_RS14075 (WP_061554284.1, 455 aa), DSM2777_RS19760 (WP_061554953.1, 450 aa), DSM2777_RS19770 (WP_061554954.1, 475 aa)
- TssB, Type VI secretion system sheath component TssB/VipA/Hcp2 (COG3516): DSM2777_RS19830 (WP_046458281.1, 169 aa)
- TssC, Type VI secretion system sheath component TssC/VipB (COG3517): DSM2777_RS13975 (WP_061554270.1, 517 aa), DSM2777_RS19825 (WP_061554964.1, 494 aa)
- TssE, Type VI secretion system baseplate component TssE (COG3518): DSM2777_RS14070 (WP_061554283.1, 145 aa), DSM2777_RS19820 (WP_046458279.1, 142 aa)
- TssF, Type VI secretion system baseplate component TssF/VasA (COG3519): DSM2777_RS14055 (WP_061554281.1, 587 aa), DSM2777_RS19815 (WP_061554963.1, 591 aa)
- TssG, Type VI secretion system baseplate component TssG (COG3520): DSM2777_RS19810 (WP_082790899.1, 320 aa)
- TssI, Type VI secretion system spike component VgrG/TssI (COG3501): DSM2777_RS14005 (WP_061554274.1, 798 aa), DSM2777_RS16140 (WP_174521856.1, 571 aa), DSM2777_RS16710 (WP_071889930.1, 721 aa), DSM2777_RS19750 (WP_061554952.1, 683 aa)
- TssJ, Type VI secretion system outer membrane lipoprotein TssJ/VasD/EvfM/SciN (COG3521): DSM2777_RS14065 (WP_061554282.1, 182 aa), DSM2777_RS19800 (WP_061554960.1, 169 aa)
- TssK, Type VI secretion system baseplate component TssK/ImpJ/VasE (COG3522): DSM2777_RS13980 (WP_061554271.1, 449 aa), DSM2777_RS19795 (WP_061554959.1, 446 aa)
- TssL, Type VI secretion system membrane component TssL/VasF/DotU (COG3455): DSM2777_RS13985 (WP_061554272.1, 219 aa), DSM2777_RS19790 (WP_237087793.1, 267 aa)
- TssM, Type VI secretion system membrane component TssM/ImcF/VasK (COG3523): DSM2777_RS14045 (WP_237087851.1, 1023 aa), DSM2777_RS19765 (WP_064645432.1, 1230 aa)
- Fha1, Type VI secretion system component, contains N-terminal FHA domain (COG3456): DSM2777_RS19805 (WP_061554961.1, 427 aa)
- PAAR, Type VI secretion system tip component, contains N-terminal Pro-Ala-Ala-Arg (PAAR) domain (COG4104): DSM2777_RS14035 (WP_046457902.1, 85 aa), DSM2777_RS15650 (WP_082790889.1, 562 aa), DSM2777_RS19270 (WP_061554899.1, 476 aa), DSM2777_RS19745 (WP_061554951.1, 92 aa)
- TagO, Type VI secretion system-associated protein TagO/VasI/EvfG (COG6040): DSM2777_RS19775 (WP_061554955.1, 233 aa)
- VasL, Type VI secretion system-associated protein VasL/EvfB (COG6041): DSM2777_RS14075 (WP_061554284.1, 455 aa), DSM2777_RS19760 (WP_061554953.1, 450 aa)
Not found in this genome: TssD (COG3157), TssN (COG6047), TssO (COG6048), TagF (COG3913), TagJ (COG4455), Tai4 (COG6045), Tsi6 (COG6042), Tsi6 (COG6043), TsiV (COG6046), Tae4 (COG6044)

Pathway or system: Type VI secretion system.
